Organism: Spirodela polyrhiza
Source: MapMan bin assignment (MapMan store resource 545)

Genes assigned to this bin (2):
- spipo11g0037100
- spipo1g0077200

MapMan bin: Secondary metabolism > phenolics > flavonoid biosynthesis > flavones > type-I flavone synthase
Identifier: 9.2.2.4.1
Parent bin: Secondary metabolism > phenolics > flavonoid biosynthesis > flavones
